MapMan bin: External stimuli response > light > UV-A/blue light > zeitlupe-mediated photoperception
Species: Setaria italica
Database: MapMan bin assignment (PLAZA 5.0)
Identifier: 26.1.2.3
Parent bin: External stimuli response > light > UV-A/blue light
Child terms with annotated genes: External stimuli response > light > UV-A/blue light > zeitlupe-mediated photoperception > substrate adaptor of SCF E3 ubiquitin ligase complex (ADO) (3); External stimuli response > light > UV-A/blue light > zeitlupe-mediated photoperception > regulator protein (GIGANTEA) (1)

External stimuli response > light > UV-A/blue light > zeitlupe-mediated photoperception > substrate adaptor of SCF E3 ubiquitin ligase complex (ADO) (3):
Seita.4G249100, Seita.1G087300, Seita.8G146900

External stimuli response > light > UV-A/blue light > zeitlupe-mediated photoperception > regulator protein (GIGANTEA) (1):
- Seita.5G129500
